# Ascorbate and aldarate metabolism - Epilithonimonas zeae
KEGG pathway eze00053
Organism: Epilithonimonas zeae (Prokaryotes > Bacteria > Bacteroidota > Epilithonimonas)
Derived from the reference map by orthology, which does not show that the pathway is active here.
Class: Metabolism > Carbohydrate metabolism

UDP-GlcA/GalA biosynthesis, UDP-Glc => UDP-GlcA => UDP-GalA (module M00999, complete in this genome):
1) UDP-glucose => UDP-glucuronate. UDP-glucose + H2O + 2 NAD+ <=> UDP-glucuronate + 2 NADH + 2 H+ (R00286, EC 1.1.1.22). Catalysed by UDPglucose 6-dehydrogenase: KI430_11945.
2) UDP-glucuronate <=> UDP-D-galacturonate (R01385, EC 5.1.3.6). Catalysed by UDP-glucuronate 4-epimerase: KI430_12275.

Further reactions:
beta-D-Glucuronoside => D-Glucuronate. H2O + beta-D-Glucuronoside <=> D-Glucuronate + Alcohol (R01478, EC 3.2.1.31). Catalysed by beta-glucuronidase: KI430_01075.
L-Gulonate <=> L-Gulono-1,4-lactone. L-Gulono-1,4-lactone + H2O <=> L-Gulonate (R02933, EC 3.1.1.17). Catalysed by gluconolactonase: KI430_07055.
L-Ribulose 5-phosphate <=> D-Xylulose 5-phosphate (R05850, EC 5.1.3.4). Catalysed by L-ribulose-5-phosphate 4-epimerase: KI430_00250.
D-Glucuronolactone <=> D-Glucarate. D-Glucuronolactone + NAD+ + 2 H2O <=> D-Glucarate + NADH + H+ (R02957, EC 1.2.1.3). Catalysed by aldehyde dehydrogenase (NAD+): KI430_02355.
2,5-Dioxopentanoate <=> 2-Oxoglutarate. 2,5-Dioxopentanoate + NADP+ + H2O <=> 2-Oxoglutarate + NADPH + H+ (R00264, EC 1.2.1.3). Catalysed by aldehyde dehydrogenase (NAD+): KI430_02355.

Modules complete in this genome:
UDP-GlcA/GalA biosynthesis, UDP-Glc => UDP-GlcA => UDP-GalA (M00999)
